Squalene and cholesterol synthesis in Staphylococcus warneri L37603
Subsystem of AGORA2 Staphylococcus warneri L37603, a genome-scale metabolic model of Staphylococcus warneri L37603, version 2.01. It holds 7 reactions and 16 genes.

reaction | equation | compartment | EC | gene rule | PMID
(2E,6E)-farnesyl-diphosphate diphosphate-lyase(alpha-farnesene-forming) | Farnesyl diphosphate <-> alpha-Farnesene + Diphosphate | cytosol | - | WP_037552078.1 or STAWA0001_RS05210 | -
Hydroxymethylglutaryl CoA reductase (ir) | 2 H+ + Hydroxymethylglutaryl-CoA + 2 NADH -> CoA + (R)-mevalonate + 2 NAD+ | cytosol | 1.1.1.88 | STAWA0001_RS00215 | -
Mevalonate Kinase (ATP) Cytosol | ATP + (R)-mevalonate -> (R)-5-phosphonatomevalonate(3-) + ADP + H+ | cytosol | - | (STAWA0001_RS04905 or WP_002451078.1) or (STAWA0001_RS09660 or WP_002452009.1) | -
Phosphomevalonate Kinase, Cytosol | (R)-5-phosphonatomevalonate(3-) + ATP -> (R)-5-Diphosphomevalonate + ADP | cytosol | - | WP_002451076.1 or STAWA0001_RS04895 | -
Diphosphomevalonate Decarboxylase, Cytosol | (R)-5-Diphosphomevalonate + ATP -> ADP + CO2 + Isopentenyl diphosphate + phosphate | cytosol | - | (WP_002451077.1 or STAWA0001_RS04900) or WP_002452119.1 | -
Isopentenyl-Diphosphate D-Isomerase | Isopentenyl diphosphate <-> Dimethylallyl diphosphate | cytosol | 5.3.3.2 | STAWA0001_RS06470 or STAWA0001_RS00795 | -
Hydroxymethylglutaryl CoA synthase | CoA + H+ + Hydroxymethylglutaryl-CoA <-> Acetoacetyl-CoA + Acetyl-CoA + H2O | cytosol | 2.3.3.10 | STAWA0001_RS00220 or WP_002450136.1 | -